Pathway: Viral life cycle - HIV-1 - Corynebacterium glyciniphilum
KEGG pathway cgy03250
Organism: Corynebacterium glyciniphilum (Prokaryotes > Bacteria > Actinomycetota > Corynebacterium)
Genes are placed on KEGG's reference pathway by orthology. The organism may not use every step.
Class: Genetic Information Processing > Information processing in viruses

## Genes
* ppiA (CGLY_00340): Putative peptidyl-prolyl cis-trans isomerase A [K03767; EC 5.2.1.8]
